IMP biosynthesis via de novo pathway in Phocaeicola coprophilus DSM 18228 = JCM 13818

Class: Purine metabolism. Proteins placed by automatic annotation (unreviewed entries).

Sub-pathway: IMP from 5-formamido-1-(5-phospho-D-ribosyl)imidazole-4-carboxamide
Step 1 of 1: IMP cyclohydrolase (EC 3.5.4.10); phosphoribosylaminoimidazolecarboxamide formyltransferase (EC 2.1.2.3). Genes: purH (BACCOPRO_02642, S0FAP8)
  IMP + H2O = 5-formamido-1-(5-phospho-D-ribosyl)imidazole-4-carboxamide [RHEA:18445]
  (6R)-10-formyltetrahydrofolate + 5-amino-1-(5-phospho-beta-D-ribosyl)imidazole-4-carboxamide = 5-formamido-1-(5-phospho-D-ribosyl)imidazole-4-carboxamide + (6S)-5,6,7,8-tetrahydrofolate [RHEA:22192]

Sub-pathway: N(1)-(5-phospho-D-ribosyl)glycinamide from 5-phospho-alpha-D-ribose 1-diphosphate
Step 1 of 2: amidophosphoribosyltransferase (EC 2.4.2.14). Genes: BACCOPRO_02901 (S0FAK7)
  5-phospho-beta-D-ribosylamine + L-glutamate + diphosphate = 5-phospho-alpha-D-ribose 1-diphosphate + L-glutamine + H2O [RHEA:14905]
Step 2 of 2: phosphoribosylamine--glycine ligase (EC 6.3.4.13). Genes: purD (BACCOPRO_02326, S0F9P7)
  5-phospho-beta-D-ribosylamine + glycine + ATP = N(1)-(5-phospho-beta-D-ribosyl)glycinamide + ADP + phosphate + H(+) [RHEA:17453]

Sub-pathway: N(2)-formyl-N(1)-(5-phospho-D-ribosyl)glycinamide from N(1)-(5-phospho-D-ribosyl)glycinamide (formate route)
Step 1 of 1: phosphoribosylglycinamide formyltransferase 2 (EC 6.3.1.21). Genes: purT (BACCOPRO_01252, S0FB76)
  N(1)-(5-phospho-beta-D-ribosyl)glycinamide + formate + ATP = N(2)-formyl-N(1)-(5-phospho-beta-D-ribosyl)glycinamide + ADP + phosphate + H(+) [RHEA:24829]

Sub-pathway: 5-amino-1-(5-phospho-D-ribosyl)imidazole from N(2)-formyl-N(1)-(5-phospho-D-ribosyl)glycinamide
Step 2 of 2: phosphoribosylformylglycinamidine cyclo-ligase (EC 6.3.3.1). Genes: BACCOPRO_03155 (S0FB31)
  2-formamido-N(1)-(5-O-phospho-beta-D-ribosyl)acetamidine + ATP = 5-amino-1-(5-phospho-beta-D-ribosyl)imidazole + ADP + phosphate + H(+) [RHEA:23032]

Sub-pathway: 5-amino-1-(5-phospho-D-ribosyl)imidazole-4-carboxylate from 5-amino-1-(5-phospho-D-ribosyl)imidazole (N5-CAIR route)
Step 2 of 2: 5-(carboxyamino)imidazole ribonucleotide mutase (EC 5.4.99.18). Genes: purE (BACCOPRO_01984, S0F7Z7)
  5-carboxyamino-1-(5-phospho-D-ribosyl)imidazole + H(+) = 5-amino-1-(5-phospho-D-ribosyl)imidazole-4-carboxylate [RHEA:13193]

Sub-pathway: 5-amino-1-(5-phospho-D-ribosyl)imidazole-4-carboxamide from 5-amino-1-(5-phospho-D-ribosyl)imidazole-4-carboxylate
Step 1 of 2: phosphoribosylaminoimidazolesuccinocarboxamide synthase (EC 6.3.2.6). Genes: purC (BACCOPRO_01522, S0F6R7)
  5-amino-1-(5-phospho-D-ribosyl)imidazole-4-carboxylate + L-aspartate + ATP = (2S)-2-[5-amino-1-(5-phospho-beta-D-ribosyl)imidazole-4-carboxamido]succinate + ADP + phosphate + 2 H(+) [RHEA:22628]
Step 2 of 2: adenylosuccinate lyase (EC 4.3.2.2). Genes: purB (BACCOPRO_01869, S0F7L9)
  (2S)-2-[5-amino-1-(5-phospho-beta-D-ribosyl)imidazole-4-carboxamido]succinate = 5-amino-1-(5-phospho-beta-D-ribosyl)imidazole-4-carboxamide + fumarate [RHEA:23920]
  N(6)-(1,2-dicarboxyethyl)-AMP = fumarate + AMP [RHEA:16853]
